Clusters of the STRING functional association network
Organism: Phaseolus vulgaris

De novo UMP biosynthetic process, and Protein transport protein Got1: V7AGP8_PHAVU, V7ALN3_PHAVU, V7ARE8_PHAVU, V7AWN8_PHAVU, V7AZM0_PHAVU, V7B6P3_PHAVU, V7B701_PHAVU, V7B8W0_PHAVU, V7BB04_PHAVU, V7BW39_PHAVU, V7BY48_PHAVU
De novo UMP biosynthetic process: V7AGP8_PHAVU, V7ARE8_PHAVU, V7AWN8_PHAVU, V7B701_PHAVU, V7B8W0_PHAVU, V7BW39_PHAVU
Allantoin catabolic process: H6WP29_PHAVU, H6WQB3_PHAVU, V7AZW1_PHAVU, V7BHX2_PHAVU, V7CBZ9_PHAVU
Adenine transport, and Pyrimidine nucleobase salvage: V7AVH9_PHAVU, V7AWJ6_PHAVU, V7B7T3_PHAVU, V7BJQ9_PHAVU, V7CTV3_PHAVU
Hypoxanthine transport, and Regulation of nitric oxide metabolic process: V7AGH0_PHAVU, V7ASC2_PHAVU, V7BVQ2_PHAVU, V7CH75_PHAVU, V7CQX7_PHAVU
Mixed, incl. Mitochondrial small ribosomal subunit, and Ribosomal protein S14p/S29e: V7AFB6_PHAVU, V7AG61_PHAVU, V7AP07_PHAVU, V7AQ24_PHAVU, V7AQ50_PHAVU, V7AQD1_PHAVU, V7AV65_PHAVU, V7AVL9_PHAVU, V7AXA4_PHAVU, V7AZK4_PHAVU, V7B311_PHAVU, V7BBR7_PHAVU, V7BLI2_PHAVU, V7BNX7_PHAVU, V7BRV5_PHAVU, V7BUG7_PHAVU, V7C5T7_PHAVU, V7CD43_PHAVU, V7CJX7_PHAVU, V7CK23_PHAVU, V7CKZ6_PHAVU, V7CMV6_PHAVU, V7CS65_PHAVU, V7CX91_PHAVU
Mixed, incl. Mitochondrial small ribosomal subunit, and Ribosomal protein S14/S29: V7AFB6_PHAVU, V7AG61_PHAVU, V7AP07_PHAVU, V7AQ24_PHAVU, V7AQD1_PHAVU, V7AV65_PHAVU, V7AVL9_PHAVU, V7AXA4_PHAVU, V7AZK4_PHAVU, V7BLI2_PHAVU, V7BNX7_PHAVU, V7BUG7_PHAVU, V7CK23_PHAVU, V7CKZ6_PHAVU, V7CMV6_PHAVU, V7CS65_PHAVU, V7CX91_PHAVU
Mixed, incl. Fatty acid beta-oxidation, and Branched-chain amino acid catabolic process: V7AF37_PHAVU, V7AG54_PHAVU, V7AGL5_PHAVU, V7AHB1_PHAVU, V7AHM4_PHAVU, V7AIZ9_PHAVU, V7AJ99_PHAVU, V7ALY5_PHAVU, V7ANB0_PHAVU, V7ARE3_PHAVU, V7AS50_PHAVU, V7AS57_PHAVU, V7AVH2_PHAVU, V7AY58_PHAVU, V7AYN8_PHAVU, V7AYP2_PHAVU, V7AZ54_PHAVU, V7B1B5_PHAVU, V7B2A6_PHAVU, V7B5J0_PHAVU, V7B6H5_PHAVU, V7BAQ7_PHAVU, V7BCC1_PHAVU, V7BCI0_PHAVU, V7BE27_PHAVU, V7BFR4_PHAVU, V7BHN0_PHAVU, V7BJP6_PHAVU, V7BNL0_PHAVU, V7BTN6_PHAVU, V7C0K9_PHAVU, V7C2T5_PHAVU, V7C6C0_PHAVU, V7C6D9_PHAVU, V7C6E5_PHAVU, V7C6H1_PHAVU, V7C7S9_PHAVU, V7C7W0_PHAVU, V7C880_PHAVU, V7C8D8_PHAVU, V7C8K7_PHAVU, V7C9V1_PHAVU, V7CA14_PHAVU, V7CAZ3_PHAVU, V7CB61_PHAVU, V7CBX2_PHAVU, V7CE53_PHAVU, V7CEB1_PHAVU, V7CGU5_PHAVU, V7CIU0_PHAVU, V7CNB4_PHAVU, V7CPZ1_PHAVU, V7CQV0_PHAVU, V7CRU5_PHAVU, V7CXF9_PHAVU
Mixed, incl. Fatty acid beta-oxidation, and Beta oxidation of butanoyl-CoA to acetyl-CoA: V7AG54_PHAVU, V7AGL5_PHAVU, V7AHB1_PHAVU, V7AIZ9_PHAVU, V7AJ99_PHAVU, V7ALY5_PHAVU, V7ANB0_PHAVU, V7AS50_PHAVU, V7AS57_PHAVU, V7AVH2_PHAVU, V7AY58_PHAVU, V7AYP2_PHAVU, V7AZ54_PHAVU, V7B2A6_PHAVU, V7B5J0_PHAVU, V7B6H5_PHAVU, V7BAQ7_PHAVU, V7BCC1_PHAVU, V7BCI0_PHAVU, V7BE27_PHAVU, V7BHN0_PHAVU, V7BJP6_PHAVU, V7BNL0_PHAVU, V7C0K9_PHAVU, V7C6C0_PHAVU, V7C6D9_PHAVU, V7C6H1_PHAVU, V7C7S9_PHAVU, V7C880_PHAVU, V7C8D8_PHAVU, V7C8K7_PHAVU, V7C9V1_PHAVU, V7CA14_PHAVU, V7CAZ3_PHAVU, V7CB61_PHAVU, V7CBX2_PHAVU, V7CE53_PHAVU, V7CEB1_PHAVU, V7CIU0_PHAVU, V7CNB4_PHAVU, V7CPZ1_PHAVU, V7CQV0_PHAVU, V7CRU5_PHAVU, V7CXF9_PHAVU
Fatty acid beta-oxidation, and HMG-CoA lyase: V7AGL5_PHAVU, V7AIZ9_PHAVU, V7ALY5_PHAVU, V7ANB0_PHAVU, V7AS57_PHAVU, V7AVH2_PHAVU, V7AY58_PHAVU, V7AZ54_PHAVU, V7B5J0_PHAVU, V7B6H5_PHAVU, V7BAQ7_PHAVU, V7BCC1_PHAVU, V7BCI0_PHAVU, V7BHN0_PHAVU, V7BNL0_PHAVU, V7C6C0_PHAVU, V7C7S9_PHAVU, V7C880_PHAVU, V7C8D8_PHAVU, V7C9V1_PHAVU, V7CA14_PHAVU, V7CB61_PHAVU, V7CBX2_PHAVU, V7CE53_PHAVU, V7CEB1_PHAVU, V7CIU0_PHAVU, V7CNB4_PHAVU, V7CPZ1_PHAVU, V7CQV0_PHAVU, V7CRU5_PHAVU, V7CXF9_PHAVU
Fatty acid beta-oxidation, and HMG-CoA lyase: V7AGL5_PHAVU, V7AIZ9_PHAVU, V7ANB0_PHAVU, V7AS57_PHAVU, V7AY58_PHAVU, V7AZ54_PHAVU, V7B6H5_PHAVU, V7BCC1_PHAVU, V7BHN0_PHAVU, V7BNL0_PHAVU, V7C6C0_PHAVU, V7C7S9_PHAVU, V7C880_PHAVU, V7C8D8_PHAVU, V7C9V1_PHAVU, V7CA14_PHAVU, V7CB61_PHAVU, V7CBX2_PHAVU, V7CE53_PHAVU, V7CEB1_PHAVU, V7CIU0_PHAVU, V7CNB4_PHAVU, V7CQV0_PHAVU, V7CXF9_PHAVU
Acyl-CoA dehydrogenase, middle domain, and 3-hydroxybutyryl-CoA epimerase activity: V7AGL5_PHAVU, V7ANB0_PHAVU, V7AZ54_PHAVU, V7BHN0_PHAVU, V7C6C0_PHAVU, V7C7S9_PHAVU, V7C880_PHAVU, V7C8D8_PHAVU, V7CA14_PHAVU, V7CEB1_PHAVU, V7CIU0_PHAVU, V7CNB4_PHAVU, V7CQV0_PHAVU
Acyl-CoA dehydrogenase, middle domain, and Phenylacetate catabolic process: V7AGL5_PHAVU, V7ANB0_PHAVU, V7BHN0_PHAVU, V7C6C0_PHAVU, V7C8D8_PHAVU, V7CA14_PHAVU, V7CIU0_PHAVU, V7CQV0_PHAVU
Mixed, incl. Mitochondrial small ribosomal subunit, and Ribosomal protein S16: V7AFB6_PHAVU, V7AG61_PHAVU, V7AV65_PHAVU, V7AZK4_PHAVU, V7BLI2_PHAVU, V7BUG7_PHAVU, V7CK23_PHAVU, V7CMV6_PHAVU, V7CS65_PHAVU, V7CX91_PHAVU
Acyl-CoA oxidase/dehydrogenase, middle domain, and long-chain-enoyl-CoA hydratase activity: V7AZ54_PHAVU, V7C7S9_PHAVU, V7C880_PHAVU, V7CEB1_PHAVU, V7CNB4_PHAVU
Synthesis and degradation of ketone bodies, and Enoyl-CoA hydratase, C-terminal: V7AIZ9_PHAVU, V7AY58_PHAVU, V7B6H5_PHAVU, V7BCC1_PHAVU, V7BNL0_PHAVU, V7C9V1_PHAVU, V7CE53_PHAVU, V7CXF9_PHAVU
Mixed, incl. 5(3)-deoxyribonucleotidase, and Electron transfer flavoprotein domain: V7AG54_PHAVU, V7AHB1_PHAVU, V7AJ99_PHAVU, V7AS50_PHAVU, V7AYP2_PHAVU, V7B2A6_PHAVU, V7BE27_PHAVU, V7C0K9_PHAVU, V7C6D9_PHAVU, V7C6H1_PHAVU, V7C8K7_PHAVU, V7CAZ3_PHAVU
Electron transfer flavoprotein domain, and Electron transfer flavoprotein alpha subunit/FixB: V7AG54_PHAVU, V7AHB1_PHAVU, V7AJ99_PHAVU, V7BE27_PHAVU, V7C0K9_PHAVU
Mitochondrial small ribosomal subunit, and Ribosomal protein S16: V7AV65_PHAVU, V7AZK4_PHAVU, V7BLI2_PHAVU, V7CMV6_PHAVU, V7CS65_PHAVU
Biotin transport and metabolism, and Leucine catabolic process: V7AF37_PHAVU, V7ARE3_PHAVU, V7AYN8_PHAVU, V7BFR4_PHAVU, V7BTN6_PHAVU, V7C2T5_PHAVU, V7C7W0_PHAVU, V7CGU5_PHAVU
3-hydroxyisobutyrate dehydrogenase activity, and Enoyl-CoA hydratase/isomerase, HIBYL-CoA-H type: V7AL77_PHAVU, V7BR26_PHAVU, V7CQ74_PHAVU, V7CQN7_PHAVU, V7CSE9_PHAVU, V7CUW7_PHAVU
Catalase activity, and Fatty acid alpha-oxidation: V7AQS4_PHAVU, V7B6H9_PHAVU, V7B832_PHAVU, V7C2V5_PHAVU, V7CUL4_PHAVU
Mixed, incl. ACP-like superfamily, and 3-Oxoacyl-[acyl-carrier-protein (ACP)] synthase III: V7ADK7_PHAVU, V7AI43_PHAVU, V7AMQ8_PHAVU, V7ASF4_PHAVU, V7AT57_PHAVU, V7B3L1_PHAVU, V7BAL1_PHAVU, V7BHM9_PHAVU, V7BUU8_PHAVU, V7BVC5_PHAVU, V7BVN9_PHAVU, V7C7Y0_PHAVU, V7CAD1_PHAVU, V7CIE4_PHAVU, V7CM30_PHAVU, V7CRI9_PHAVU
Mixed, incl. Acyl carrier protein, chloroplastic, and Phosphopantetheine binding: V7ADK7_PHAVU, V7AMQ8_PHAVU, V7AT57_PHAVU, V7B3L1_PHAVU, V7BAL1_PHAVU, V7BHM9_PHAVU, V7BUU8_PHAVU, V7BVC5_PHAVU, V7C7Y0_PHAVU, V7CAD1_PHAVU, V7CRI9_PHAVU
Phosphopantetheine binding, and Polyketide synthase, phosphopantetheine-binding domain: V7AMQ8_PHAVU, V7B3L1_PHAVU, V7BAL1_PHAVU, V7CAD1_PHAVU, V7CRI9_PHAVU
Fatty acid biosynthesis: V7AFP4_PHAVU, V7AGA8_PHAVU, V7AUZ8_PHAVU, V7AW62_PHAVU, V7AYF1_PHAVU, V7B067_PHAVU, V7B480_PHAVU, V7B5E3_PHAVU, V7B6M3_PHAVU, V7B877_PHAVU, V7BE91_PHAVU, V7BFQ2_PHAVU, V7BJ41_PHAVU, V7BJ83_PHAVU, V7BJB3_PHAVU, V7BP65_PHAVU, V7BPM5_PHAVU, V7BV20_PHAVU, V7BYX9_PHAVU, V7C657_PHAVU, V7C714_PHAVU, V7CAC8_PHAVU, V7CCC5_PHAVU, V7CH04_PHAVU, V7CIT4_PHAVU, V7CKA6_PHAVU, V7CLI7_PHAVU, V7CP78_PHAVU, V7CPR5_PHAVU, V7CPS0_PHAVU, V7CS39_PHAVU, V7CT53_PHAVU, V7CVG0_PHAVU, V7CX19_PHAVU, V7D0B3_PHAVU, V7D220_PHAVU
Fatty acid biosynthesis: V7AYF1_PHAVU, V7B480_PHAVU, V7B6M3_PHAVU, V7B877_PHAVU, V7BFQ2_PHAVU, V7BP65_PHAVU, V7BV20_PHAVU, V7BYX9_PHAVU, V7CAC8_PHAVU, V7CCC5_PHAVU, V7CH04_PHAVU, V7CLI7_PHAVU, V7CP78_PHAVU, V7CPR5_PHAVU, V7CPS0_PHAVU, V7CT53_PHAVU, V7CVG0_PHAVU, V7CX19_PHAVU, V7D220_PHAVU
Biotin metabolism: V7B480_PHAVU, V7B6M3_PHAVU, V7BP65_PHAVU, V7BV20_PHAVU, V7CCC5_PHAVU, V7CLI7_PHAVU, V7CP78_PHAVU, V7CPR5_PHAVU, V7CPS0_PHAVU, V7CX19_PHAVU, V7D220_PHAVU
3-oxoacyl-[acyl-carrier-protein] synthase activity, and Beta-hydroxydecanoyl thiol ester dehydrase, FabA/FabZ: V7B6M3_PHAVU, V7BP65_PHAVU, V7BV20_PHAVU, V7CP78_PHAVU, V7CPR5_PHAVU
Acyl-ATP thioesterase, and Fatty acid desaturase: V7AYF1_PHAVU, V7BFQ2_PHAVU, V7BYX9_PHAVU, V7CAC8_PHAVU, V7CH04_PHAVU, V7CVG0_PHAVU
Long-chain fatty acid-CoA ligase activity, and Acyl-ACP thioesterase: V7AGA8_PHAVU, V7AUZ8_PHAVU, V7AW62_PHAVU, V7B067_PHAVU, V7B5E3_PHAVU, V7BE91_PHAVU, V7BJ41_PHAVU, V7BJ83_PHAVU, V7BJB3_PHAVU, V7BPM5_PHAVU, V7C657_PHAVU, V7C714_PHAVU, V7CIT4_PHAVU, V7CKA6_PHAVU, V7CS39_PHAVU, V7D0B3_PHAVU
Long-chain fatty acid-CoA ligase activity, and Acyl-ACP thioesterase: V7AUZ8_PHAVU, V7AW62_PHAVU, V7B067_PHAVU, V7B5E3_PHAVU, V7BE91_PHAVU, V7BJ83_PHAVU, V7BJB3_PHAVU, V7C714_PHAVU, V7CS39_PHAVU, V7D0B3_PHAVU
Free fatty acids regulate insulin secretion, and Very long-chain fatty acid-CoA ligase activity: V7AUZ8_PHAVU, V7AW62_PHAVU, V7BJ83_PHAVU, V7C714_PHAVU, V7D0B3_PHAVU
Mixed, incl. Ribosomal protein L34, and Ribosomal L29 protein: V7AP07_PHAVU, V7AQD1_PHAVU, V7AVL9_PHAVU, V7AXA4_PHAVU, V7BNX7_PHAVU
Short-chain dehydrogenase/reductase, conserved site, and Peroxisomal 2,4-dienoyl-CoA reductase [(3E)-enoyl-CoA-producing]: V7AFY4_PHAVU, V7AMQ7_PHAVU, V7ATZ6_PHAVU, V7AWW8_PHAVU, V7B017_PHAVU, V7B3K6_PHAVU, V7B3L0_PHAVU, V7B3S4_PHAVU, V7B4B1_PHAVU, V7B4H6_PHAVU, V7B4K0_PHAVU, V7B6K2_PHAVU, V7B6U5_PHAVU, V7B7N8_PHAVU, V7BI02_PHAVU, V7BKB7_PHAVU, V7C531_PHAVU, V7C544_PHAVU, V7CIT3_PHAVU, V7CRL8_PHAVU, V7CRV5_PHAVU, V7CXK8_PHAVU, V7CYH2_PHAVU, V7D0Q3_PHAVU, V7D187_PHAVU, V7D1N3_PHAVU, V7D1Z6_PHAVU
Short-chain dehydrogenase/reductase, conserved site, and Peroxisomal 2,4-dienoyl-CoA reductase [(3E)-enoyl-CoA-producing]: V7ATZ6_PHAVU, V7AWW8_PHAVU, V7B017_PHAVU, V7B3K6_PHAVU, V7B3L0_PHAVU, V7B4B1_PHAVU, V7B4K0_PHAVU, V7B6K2_PHAVU, V7C531_PHAVU, V7C544_PHAVU, V7CIT3_PHAVU, V7CRV5_PHAVU, V7CYH2_PHAVU, V7D0Q3_PHAVU, V7D187_PHAVU, V7D1N3_PHAVU, V7D1Z6_PHAVU
Tropinone reductase, and Short-chain dehydrogenase/reductase, conserved site: V7AWW8_PHAVU, V7B3K6_PHAVU, V7B3L0_PHAVU, V7C531_PHAVU, V7C544_PHAVU, V7CRV5_PHAVU, V7CYH2_PHAVU, V7D0Q3_PHAVU, V7D187_PHAVU, V7D1N3_PHAVU, V7D1Z6_PHAVU
Tropinone reductase, and Programmed cell death induced by symbiont: V7AWW8_PHAVU, V7B3K6_PHAVU, V7B3L0_PHAVU, V7CRV5_PHAVU, V7D0Q3_PHAVU
Tropinone reductase, and Short-chain dehydrogenase/reductase, conserved site: V7C531_PHAVU, V7C544_PHAVU, V7D187_PHAVU, V7D1N3_PHAVU, V7D1Z6_PHAVU
Mixed, incl. Xanthoxin dehydrogenase ABA2-like, and Peroxisomal 2,4-dienoyl-CoA reductase [(3E)-enoyl-CoA-producing]: V7AFY4_PHAVU, V7AMQ7_PHAVU, V7B3S4_PHAVU, V7B4H6_PHAVU, V7B6U5_PHAVU, V7B7N8_PHAVU, V7BI02_PHAVU, V7BKB7_PHAVU, V7CRL8_PHAVU, V7CXK8_PHAVU
